# MLOC_55345 targets

Organism: Hordeum vulgare
Source: PlantRegMap
Method: promoter scan with the factor's binding motif, no further support

Genes with the motif in their promoter (157):
MLOC_10170, MLOC_10743, MLOC_11850, MLOC_12009, MLOC_12855, MLOC_13110, MLOC_13961, MLOC_14392, MLOC_14811, MLOC_15165, MLOC_1542, MLOC_15678, MLOC_16173, MLOC_16398, MLOC_165, MLOC_16682, MLOC_16727, MLOC_17216, MLOC_17450, MLOC_17860, MLOC_17928, MLOC_18048, MLOC_18166, MLOC_18648, MLOC_18726,
MLOC_19556, MLOC_20023, MLOC_20297, MLOC_20434, MLOC_20609, MLOC_20991, MLOC_21593, MLOC_2232, MLOC_256, MLOC_25856, MLOC_26813, MLOC_26911, MLOC_280, MLOC_30868, MLOC_32253, MLOC_32835, MLOC_33513, MLOC_33544, MLOC_33833, MLOC_3385, MLOC_35087, MLOC_36393, MLOC_37854, MLOC_38132, MLOC_38385,
MLOC_40193, MLOC_40221, MLOC_40355, MLOC_4478, MLOC_4510, MLOC_49954, MLOC_50938, MLOC_51393, MLOC_52153, MLOC_52428, MLOC_53098, MLOC_53111, MLOC_53171, MLOC_53709, MLOC_5396, MLOC_54005, MLOC_54334, MLOC_54725, MLOC_54883, MLOC_5490, MLOC_54991, MLOC_55361, MLOC_56327, MLOC_56716, MLOC_56876,
MLOC_57064, MLOC_57499, MLOC_5842, MLOC_58795, MLOC_59546, MLOC_60257, MLOC_6041, MLOC_60425, MLOC_60890, MLOC_62179, MLOC_62335, MLOC_62485, MLOC_62559, MLOC_62746, MLOC_62936, MLOC_64050, MLOC_64280, MLOC_64583, MLOC_64655, MLOC_65428, MLOC_65512, MLOC_65941, MLOC_66217, MLOC_66518, MLOC_66621,
MLOC_6702, MLOC_67382, MLOC_67844, MLOC_67967, MLOC_68682, MLOC_6879, MLOC_69859, MLOC_70097, MLOC_70314, MLOC_70472, MLOC_70474, MLOC_70572, MLOC_70693, MLOC_70916, MLOC_7098, MLOC_71376, MLOC_71378, MLOC_71415, MLOC_71570, MLOC_71571, MLOC_71592, MLOC_71682, MLOC_71727, MLOC_71728, MLOC_71747,
MLOC_72009, MLOC_72084, MLOC_72235, MLOC_73251, MLOC_73528, MLOC_73649, MLOC_73844, MLOC_74270, MLOC_74925, MLOC_75077, MLOC_75372, MLOC_75444, MLOC_75452, MLOC_75459, MLOC_75625, MLOC_76008, MLOC_7755, MLOC_7806, MLOC_78248, MLOC_78867, MLOC_79234, MLOC_79276, MLOC_80071, MLOC_80690, MLOC_81372,
MLOC_81745, MLOC_81766, MLOC_81781, MLOC_8512, MLOC_9213, MLOC_973, MLOC_9795
